A KEGG organism pathway
Organism: Acetobacter oryzoeni (Prokaryotes > Bacteria > Alphaproteobacteria > Acetobacter)
Genes are placed on KEGG's reference pathway by orthology. The organism may not use every step.

Reaction sequence 1 (genes listed for only part of it):
Step 1: D-Glyceraldehyde 3-phosphate + Pyruvate <=> 1-Deoxy-D-xylulose 5-phosphate. Pyruvate + D-Glyceraldehyde 3-phosphate <=> 1-Deoxy-D-xylulose 5-phosphate + CO2 (R05636, EC 2.2.1.7). Catalysed by 1-deoxy-D-xylulose-5-phosphate synthase: EOV40_001995, EOV40_006920.
Step 2: 1-Deoxy-D-xylulose 5-phosphate => 2-C-Methyl-D-erythritol 4-phosphate. 2-C-Methyl-D-erythritol 4-phosphate + NADP+ <=> 1-Deoxy-D-xylulose 5-phosphate + NADPH + H+ (R05688, EC 1.1.1.267). Catalysed by 1-deoxy-D-xylulose-5-phosphate reductoisomerase: EOV40_003040.
Step 3: 2-C-Methyl-D-erythritol 4-phosphate => 4-(Cytidine 5'-diphospho)-2-C-methyl-D-erythritol. 2-C-Methyl-D-erythritol 4-phosphate + CTP <=> 4-(Cytidine 5'-diphospho)-2-C-methyl-D-erythritol + Diphosphate (R05633, EC 2.7.7.60). Catalysed by 2-C-methyl-D-erythritol 4-phosphate cytidylyltransferase / 2-C-methyl-D-erythritol 2,4-cyclodiphosphate synthase: EOV40_008290.
Step 4: 4-(Cytidine 5'-diphospho)-2-C-methyl-D-erythritol => 2-Phospho-4-(cytidine 5'-diphospho)-2-C-methyl-D-erythritol. 4-(Cytidine 5'-diphospho)-2-C-methyl-D-erythritol + ATP <=> 2-Phospho-4-(cytidine 5'-diphospho)-2-C-methyl-D-erythritol + ADP (R05634, EC 2.7.1.148). Catalysed by 4-diphosphocytidyl-2-C-methyl-D-erythritol kinase: EOV40_002035.
Step 5: 2-Phospho-4-(cytidine 5'-diphospho)-2-C-methyl-D-erythritol => 2-C-Methyl-D-erythritol 2,4-cyclodiphosphate. 2-Phospho-4-(cytidine 5'-diphospho)-2-C-methyl-D-erythritol <=> 2-C-Methyl-D-erythritol 2,4-cyclodiphosphate + CMP (R05637, EC 4.6.1.12). Catalysed by 2-C-methyl-D-erythritol 4-phosphate cytidylyltransferase / 2-C-methyl-D-erythritol 2,4-cyclodiphosphate synthase: EOV40_008290.
Step 6: 2-C-Methyl-D-erythritol 2,4-cyclodiphosphate => 1-Hydroxy-2-methyl-2-butenyl 4-diphosphate. 2-C-Methyl-D-erythritol 2,4-cyclodiphosphate + 2 Reduced ferredoxin <=> 1-Hydroxy-2-methyl-2-butenyl 4-diphosphate + H2O + 2 Oxidized ferredoxin (R08689, EC 1.17.7.1). Catalysed by (E)-4-hydroxy-3-methylbut-2-enyl-diphosphate synthase: ispG (EOV40_005205). Alternatively: 1-Hydroxy-2-methyl-2-butenyl 4-diphosphate + H2O + Oxidized flavodoxin <=> 2-C-Methyl-D-erythritol 2,4-cyclodiphosphate + Reduced flavodoxin (R10859, EC 1.17.7.3). Catalysed by (E)-4-hydroxy-3-methylbut-2-enyl-diphosphate synthase: ispG.
Step 7: 1-Hydroxy-2-methyl-2-butenyl 4-diphosphate => Isopentenyl diphosphate. 1-Hydroxy-2-methyl-2-butenyl 4-diphosphate + 2 Reduced ferredoxin + 2 H+ <=> Isopentenyl diphosphate + 2 Oxidized ferredoxin + H2O (R05884, EC 1.17.7.4). Catalysed by 4-hydroxy-3-methylbut-2-en-1-yl diphosphate reductase: ispH (EOV40_009245).
Step 8: Isopentenyl diphosphate <=> Dimethylallyl diphosphate. Reaction R01123. No gene is listed for this step.

Reaction sequence 2 (genes listed for only part of it):
Step 1: Dimethylallyl diphosphate + Isopentenyl diphosphate => Geranyl diphosphate. Dimethylallyl diphosphate + Isopentenyl diphosphate <=> Diphosphate + Geranyl diphosphate (R01658, EC 2.5.1.1). Catalysed by farnesyl diphosphate synthase: EOV40_006915.
Step 2: Geranyl diphosphate + Isopentenyl diphosphate => trans,trans-Farnesyl diphosphate. Geranyl diphosphate + Isopentenyl diphosphate <=> Diphosphate + trans,trans-Farnesyl diphosphate (R02003, EC 2.5.1.10). Catalysed by farnesyl diphosphate synthase: EOV40_006915.
Step 3: trans,trans-Farnesyl diphosphate + Isopentenyl diphosphate => Geranylgeranyl diphosphate. Reaction R02061. No gene is listed for this step.

Further reactions:
  1-Hydroxy-2-methyl-2-butenyl 4-diphosphate => Dimethylallyl diphosphate. Dimethylallyl diphosphate + 2 Oxidized ferredoxin + H2O <=> 1-Hydroxy-2-methyl-2-butenyl 4-diphosphate + 2 Reduced ferredoxin + 2 H+ (R08210, EC 1.17.7.4). Catalysed by 4-hydroxy-3-methylbut-2-en-1-yl diphosphate reductase: ispH.
  trans,trans-Farnesyl diphosphate => di-trans,poly-cis-Undecaprenyl diphosphate. trans,trans-Farnesyl diphosphate + 8 Isopentenyl diphosphate <=> di-trans,poly-cis-Undecaprenyl diphosphate + 8 Diphosphate (R06447, EC 2.5.1.31). Catalysed by undecaprenyl diphosphate synthase: uppS (EOV40_003030).
  trans,trans-Farnesyl diphosphate => all-trans-Octaprenyl diphosphate. trans,trans-Farnesyl diphosphate + 5 Isopentenyl diphosphate <=> all-trans-Octaprenyl diphosphate + 5 Diphosphate (R09248, EC 2.5.1.90). Catalysed by octaprenyl-diphosphate synthase: EOV40_004875.

This pathway is Terpenoid backbone biosynthesis - Acetobacter oryzoeni.
KEGG pathway aoy00900
Class: Metabolism > Metabolism of terpenoids and polyketides

Terpenoids, also known as isoprenoids, are a large class of natural products consisting of isoprene (C5) units. There are two biosynthetic pathways, the mevalonate pathway and the non-mevalonate pathway or the MEP/DOXP pathway, for the terpenoid building blocks: isopentenyl diphosphate (IPP) and dimethylallyl diphosphate (DMAPP). The action of prenyltransferases then generates higher-order building blocks: geranyl diphosphate (GPP), farsenyl diphosphate (FPP), and geranylgeranyl diphosphate (GGPP), which are the precursors of monoterpenoids (C10), sesquiterpenoids (C15), and diterpenoids (C20), respectively. Condensation of these building blocks gives rise to the precursors of sterols (C30) and carotenoids (C40). The MEP/DOXP pathway is absent in higher animals and fungi, but in green plants the MEP/DOXP and mevalonate pathways co-exist in separate cellular compartments. The MEP/DOXP pathway, operating in the plastids, is responsible for the formation of essential oil monoterpenes and linalyl acetate, some sesquiterpenes, diterpenes, and carotenoids and phytol. The mevalonate pathway, operating in the cytosol, gives rise to triterpenes, sterols, and most sesquiterpenes.
